Ether lipid biosynthesis in Pygocentrus nattereri

Class: Glycerolipid metabolism. Proteins placed by automatic annotation (unreviewed entries).

Member: alkylglycerone-phosphate synthase (EC 2.5.1.26). Genes: AGPS (A0A3B4CVK0)
  a long chain fatty alcohol + a 1-acylglycerone 3-phosphate = a 1-O-alkylglycerone 3-phosphate + a long-chain fatty acid + H(+) [RHEA:36171]
  1-hexadecanoylglycerone 3-phosphate + hexadecan-1-ol = 1-O-hexadecylglycerone 3-phosphate + hexadecanoate + H(+) [RHEA:40659]
  1-hexadecanoylglycerone 3-phosphate + a long-chain fatty acid = a 1-acylglycerone 3-phosphate + hexadecanoate [RHEA:40727]
Member: alkylglycerone-phosphate synthase (EC 2.5.1.26). Genes: AGPS (A0A3B4ECX7)
  a long chain fatty alcohol + a 1-acylglycerone 3-phosphate = a 1-O-alkylglycerone 3-phosphate + a long-chain fatty acid + H(+) [RHEA:36171]
  1-hexadecanoylglycerone 3-phosphate + a long-chain fatty acid = a 1-acylglycerone 3-phosphate + hexadecanoate [RHEA:40727]
  1-hexadecanoylglycerone 3-phosphate + hexadecan-1-ol = 1-O-hexadecylglycerone 3-phosphate + hexadecanoate + H(+) [RHEA:40659]
